Lysine degradation in Kluyveromyces marxianus
Subsystem of ecModel_batch (Yeast-Species-GEMs, ec_Kluyveromyces_marxianus_GEM), a genome-scale metabolic model of Kluyveromyces marxianus. It holds 19 reactions and 13 genes.

1. aldehyde dehydrogenase (acetylaldehyde, NAD), EC 1.2.1.5
   acetaldehyde + H2O + NAD => acetate + 2 H+ + NADH  (mitochondrion)
   Genes: ALD4 [YOR374W]

2. aldehyde dehydrogenase (acetylaldehyde, NADP), EC 1.2.1.5
   acetaldehyde + H2O + NADP(+) => acetate + 2 H+ + NADPH  (mitochondrion)
   Genes: ALD5 [W0TCX8_KLUMD] or ALD4 [YOR374W]

3. aldehyde dehydrogenase (indole-3-acetaldehyde, NAD), EC 1.2.1.5
   H2O + indol-3-ylacetaldehyde + NAD => 2 H+ + indole-3-acetate + NADH  (mitochondrion)
   Genes: ALD4 [YOR374W]

4. aldehyde dehydrogenase (indole-3-acetaldehyde, NADP), EC 1.2.1.5
   H2O + indol-3-ylacetaldehyde + NADP(+) => 2 H+ + indole-3-acetate + NADPH  (mitochondrion)
   Genes: ALD5 [W0TCX8_KLUMD] or ALD4 [YOR374W]

5. Aminobutyraldehyde dehydrogenase, EC 1.2.1.5
   4-aminobutanal + H2O + NAD => gamma-aminobutyrate + 2 H+ + NADH  (mitochondrion)
   Genes: ALD4 [YOR374W]

6. saccharopine dehydrogenase (NADP, L-glutamate forming), EC 1.5.1.10
   H+ + L-allysine + L-glutamate + NADPH => H2O + L-saccharopine + NADP(+)  (cytoplasm)
   Genes: LYS9 [W0T9F4_KLUMD]

7. saccharopine dehydrogenase (NAD, L-lysine forming) (No1)
   H2O + L-saccharopine + NAD + 1.4775e-05 prot_W0T9U4 => 2-oxoglutarate + H+ + L-lysine + NADH  (cytoplasm)
   Genes: LYS1 [W0T9U4_KLUMD]

8. aldehyde dehydrogenase (acetaldehyde, NADP), EC 1.2.1.4
   acetaldehyde + H2O + NADP(+) => acetate + 2 H+ + NADPH  (cytoplasm)
   Genes: ALD6 [YPL061W]

9. aldehyde dehydrogenase (indole-3-acetaldehyde, NADP), EC 1.2.1.4
   H2O + indol-3-ylacetaldehyde + NADP(+) => 2 H+ + indole-3-acetate + NADPH  (cytoplasm)
   Genes: ALD6 [YPL061W]

10. succinate-semialdehyde dehydrogenase (NADP) (No1)
   H2O + NADP(+) + succinic semialdehyde + 1.2291e-05 prot_W0TF38 => 2 H+ + NADPH + succinate  (cytoplasm)
   Genes: UGA2 [W0TF38_KLUMD]

11. acetyl-CoA C-acetyltransferase, EC 2.3.1.9
   2 acetyl-CoA => acetoacetyl-CoA + CoA  (cytoplasm)
   Genes: ERG10 [W0THR7_KLUMD]

12. acetyl-CoA C-acetyltransferase (reversible), EC 2.3.1.9
   acetoacetyl-CoA + CoA => 2 acetyl-CoA  (cytoplasm)
   Genes: ERG10 [W0THR7_KLUMD]

13. acetyl-CoA C-acetyltransferase, EC 2.3.1.9
   2 acetyl-CoA => acetoacetyl-CoA + CoA  (mitochondrion)
   Genes: ERG10 [W0THR7_KLUMD]

14. acetyl-CoA C-acetyltransferase (reversible), EC 2.3.1.9
   acetoacetyl-CoA + CoA => 2 acetyl-CoA  (mitochondrion)
   Genes: ERG10 [W0THR7_KLUMD]

15. glycine-cleavage complex (lipoamide) (arm)
   dihydrolipoamide + NAD => pmet_r_0505  (mitochondrion)
   Genes: (GCV3 [W0TCR3_KLUMD] and GCV1 [W0TBW1_KLUMD] and LPD1 [W0TFW6_KLUMD] and GCV2 [W0TD64_KLUMD]) or (KGD2 [W0TBX1_KLUMD] and LPD1 [W0TFW6_KLUMD] and KGD1 [W0TDY2_KLUMD])

16. glycine-cleavage complex (lipoamide) (No1)
   3.0899e-07 prot_W0TBW1 [cytoplasm] + 3.0899e-07 prot_W0TCR3 [cytoplasm] + 3.0899e-07 prot_W0TD64 [cytoplasm] + 3.0899e-07 prot_W0TFW6 [cytoplasm] + pmet_r_0505 [mitochondrion] => H+ [mitochondrion] + lipoamide [mitochondrion] + NADH [mitochondrion]
   Genes: GCV3 [W0TCR3_KLUMD] and GCV1 [W0TBW1_KLUMD] and LPD1 [W0TFW6_KLUMD] and GCV2 [W0TD64_KLUMD]

17. oxoglutarate dehydrogenase (lipoamide) (No1)
   2-oxoglutarate [mitochondrion] + H+ [mitochondrion] + lipoamide [mitochondrion] + 4.2801e-07 prot_W0TFW6 [cytoplasm] + 4.2801e-07 prot_W0TBX1 [cytoplasm] + 4.2801e-07 prot_W0TDY2 [cytoplasm] => CO2 [mitochondrion] + S(8)-succinyldihydrolipoamide [mitochondrion]
   Genes: KGD2 [W0TBX1_KLUMD] and LPD1 [W0TFW6_KLUMD] and KGD1 [W0TDY2_KLUMD]

18. oxoglutarate dehydrogenase (dihydrolipoamide S-succinyltransferase) (No1)
   CoA [mitochondrion] + S(8)-succinyldihydrolipoamide [mitochondrion] + 3.0899e-07 prot_W0TFW6 [cytoplasm] + 3.0899e-07 prot_W0TBX1 [cytoplasm] + 3.0899e-07 prot_W0TDY2 [cytoplasm] => dihydrolipoamide [mitochondrion] + succinyl-CoA [mitochondrion]
   Genes: KGD2 [W0TBX1_KLUMD] and LPD1 [W0TFW6_KLUMD] and KGD1 [W0TDY2_KLUMD]

19. glycine-cleavage complex (lipoamide) (No2)
   3.0899e-07 prot_W0TFW6 [cytoplasm] + pmet_r_0505 [mitochondrion] + 3.0899e-07 prot_W0TBX1 [cytoplasm] + 3.0899e-07 prot_W0TDY2 [cytoplasm] => H+ [mitochondrion] + lipoamide [mitochondrion] + NADH [mitochondrion]
   Genes: KGD2 [W0TBX1_KLUMD] and LPD1 [W0TFW6_KLUMD] and KGD1 [W0TDY2_KLUMD]